Organism: Calamus simplicifolius
Source: MapMan bin assignment (PLAZA 5.0)

Protein (25):
CALSI_Maker00002576, CALSI_Maker00003532, CALSI_Maker00004987, CALSI_Maker00010332, CALSI_Maker00011240, CALSI_Maker00019190, CALSI_Maker00021182, CALSI_Maker00021411, CALSI_Maker00021555, CALSI_Maker00025056, CALSI_Maker00025301, CALSI_Maker00027090, CALSI_Maker00029699, CALSI_Maker00029899, CALSI_Maker00030608, CALSI_Maker00032115, CALSI_Maker00033277, CALSI_Maker00038263, CALSI_Maker00038443, CALSI_Maker00039295, CALSI_Maker00041244, CALSI_Maker00042725, CALSI_Maker00046005, CALSI_Maker00046697, CALSI_Maker00046946

Tubulae formation factor (12):
CALSI_Maker00000798, CALSI_Maker00001640, CALSI_Maker00009869, CALSI_Maker00010012, CALSI_Maker00010393, CALSI_Maker00011831, CALSI_Maker00012604, CALSI_Maker00014007, CALSI_Maker00026392, CALSI_Maker00031357, CALSI_Maker00040568, CALSI_Maker00047376

Regulatory E3 ubiquitin protein ligase (3):
CALSI_Maker00017229, CALSI_Maker00035206, CALSI_Maker00040180

Body formation factor (4):
CALSI_Maker00008872, CALSI_Maker00012153, CALSI_Maker00023938, CALSI_Maker00029076

MapMan bin: Cell cycle organisation > cytokinesis > endoplasmic reticulum (ER) reorganisation
Identifier: 13.4.5
Parent bin: Cell cycle organisation > cytokinesis
Child terms with annotated genes: Cell cycle organisation > cytokinesis > endoplasmic reticulum (ER) reorganisation > ER-associated protein (Reticulon) (25); Cell cycle organisation > cytokinesis > endoplasmic reticulum (ER) reorganisation > ER tubulae formation factor (RHD3/RL) (12); Cell cycle organisation > cytokinesis > endoplasmic reticulum (ER) reorganisation > regulatory E3 ubiquitin protein ligase (LUNAPARK) (3); Cell cycle organisation > cytokinesis > endoplasmic reticulum (ER) reorganisation > ER body formation factor (NAIP) (4)
